Organism: Methanolobus profundi. Proteins placed by automatic annotation (unreviewed entries).

Sub-pathway: 2-hydroxy-3-oxobutyl phosphate from D-ribulose 5-phosphate
Step 1 of 1: 3,4-dihydroxy-2-butanone-4-phosphate synthase (EC 4.1.99.12). Genes: ribB (SAMN04488696_1391, A0A1I4R6K8)
  D-ribulose 5-phosphate = (2S)-2-hydroxy-3-oxobutyl phosphate + formate + H(+) [RHEA:18457]

Sub-pathway: riboflavin from 2-hydroxy-3-oxobutyl phosphate and 5-amino-6-(D-ribitylamino)uracil
Step 1 of 2: 6,7-dimethyl-8-ribityllumazine synthase (EC 2.5.1.78). Genes: SAMN04488696_0423 (A0A1I4P2P3)
  (2S)-2-hydroxy-3-oxobutyl phosphate + 5-amino-6-(D-ribitylamino)uracil = 6,7-dimethyl-8-(1-D-ribityl)lumazine + phosphate + 2 H2O + H(+) [RHEA:26152]
Step 2 of 2: riboflavin synthase (EC 2.5.1.9). Genes: SAMN04488696_0424 (A0A1I4P3A0)
  2 6,7-dimethyl-8-(1-D-ribityl)lumazine + H(+) = 5-amino-6-(D-ribitylamino)uracil + riboflavin [RHEA:20772]

Not placed at a step:
Member: 2,5-diamino-6-(ribosylamino)-4(3H)-pyrimidinone 5'-phosphate reductase (EC 1.1.1.302). Genes: SAMN04488696_1263 (A0A1I4QYT7)
  2,5-diamino-6-(1-D-ribitylamino)pyrimidin-4(3H)-one 5'-phosphate + NAD(+) = 2,5-diamino-6-(1-D-ribosylamino)pyrimidin-4(3H)-one 5'-phosphate + NADH + H(+) [RHEA:27274]
  2,5-diamino-6-(1-D-ribitylamino)pyrimidin-4(3H)-one 5'-phosphate + NADP(+) = 2,5-diamino-6-(1-D-ribosylamino)pyrimidin-4(3H)-one 5'-phosphate + NADPH + H(+) [RHEA:27278]

Pathway: riboflavin biosynthesis (cofactor biosynthesis) in Methanolobus profundi.
